A KEGG organism pathway
Organism: Paenibacillus yonginensis (Prokaryotes > Bacteria > Bacilli > Paenibacillus)
Derived from the reference map by orthology, which does not show that the pathway is active here.

Genes:
AWM70_13345: single-stranded-DNA-specific exonuclease RecJ [K07462; EC 3.1.-.-]
AWM70_19240: single-stranded DNA-binding protein [K03111]
AWM70_19060: DNA replication/repair protein RecF [K03629]
AWM70_11525: DNA repair protein RecO [K03584]
AWM70_18420: recombination protein RecR [K06187]
AWM70_05335: DNA recombination/repair protein RecA [K03553]
AWM70_13410: Holliday junction ATP-dependent DNA helicase RuvA [K03550]
AWM70_13405: ATP-dependent DNA helicase RuvB [K03551; EC 5.6.2.4]
AWM70_13415: crossover junction endodeoxyribonuclease RuvC [K01159; EC 3.1.21.10]
AWM70_10545: ATP-dependent DNA helicase RecG [K03655; EC 5.6.2.4]
AWM70_03415: DNA polymerase III subunit alpha [K02337; EC 2.7.7.7]
polC (AWM70_05160): DNA polymerase III subunit alpha [K03763; EC 2.7.7.7]
AWM70_22340: hypothetical protein [K03763; EC 2.7.7.7]
AWM70_19070: DNA polymerase III subunit beta [K02338; EC 2.7.7.7]
AWM70_18430: DNA polymerase III subunit gamma/tau [K02343; EC 2.7.7.7]
AWM70_11740: DNA polymerase III subunit delta [K02340; EC 2.7.7.7]
AWM70_18980: ATPase [K02341; EC 2.7.7.7]
AWM70_01150: hypothetical protein [K02342; EC 2.7.7.7]
AWM70_04060: DNA polymerase III subunit epsilon [K02342; EC 2.7.7.7]
AWM70_10610: primosomal protein N' [K04066; EC 5.6.2.4]

This pathway is Homologous recombination - Paenibacillus yonginensis.
KEGG pathway pyg03440
Class: Genetic Information Processing > Replication and repair
